L-phenylalanine degradation in Geotrichum candidum

Class: Amino-acid degradation. Proteins placed by automatic annotation (unreviewed entries).

Other members. Genes: BN980_GECA05s04630g (A0A0J9X882)
